Organism: Pilimelia anulata. Proteins placed by automatic annotation (unreviewed entries).

Sub-pathway: D-glyceraldehyde 3-phosphate and glycerone phosphate from D-glucose
Step 2 of 4: glucose-6-phosphate isomerase (EC 5.3.1.9). Genes: pgi (GCM10010123_08570, A0A8J3F7X1)
  alpha-D-glucose 6-phosphate = beta-D-fructose 6-phosphate [RHEA:11816]
Step 3 of 4: diphosphate--fructose-6-phosphate 1-phosphotransferase (EC 2.7.1.90). Genes: pfk (GCM10010123_13650, A0A8J3B3L6)
  beta-D-fructose 6-phosphate + diphosphate = beta-D-fructose 1,6-bisphosphate + phosphate + H(+) [RHEA:13613]
Step 4 of 4: fructose-bisphosphate aldolase (EC 4.1.2.13). Genes: fbaA (GCM10010123_18770, A0A8J3F8S1)
  beta-D-fructose 1,6-bisphosphate = D-glyceraldehyde 3-phosphate + dihydroxyacetone phosphate [RHEA:14729]

Sub-pathway: D-glyceraldehyde 3-phosphate from glycerone phosphate
Step 1 of 1: triose-phosphate isomerase (EC 5.3.1.1). Genes: tpiA (GCM10010123_08520, A0A8J3B7N9)
  D-glyceraldehyde 3-phosphate = dihydroxyacetone phosphate [RHEA:18585]

Sub-pathway: pyruvate from D-glyceraldehyde 3-phosphate
Step 2 of 5: phosphoglycerate kinase (EC 2.7.2.3). Genes: pgk (GCM10010123_08510, A0A8J3B137)
  (2R)-3-phosphoglycerate + ATP = (2R)-3-phospho-glyceroyl phosphate + ADP [RHEA:14801]
Step 3 of 5: phosphoglycerate mutase (2,3-diphosphoglycerate-dependent) (EC 5.4.2.11); phosphoglycerate mutase (2,3-diphosphoglycerate-independent) (EC 5.4.2.12). Genes: gpmA (GCM10010123_21590, A0A8J3F8Y0)
  (2R)-2-phosphoglycerate = (2R)-3-phosphoglycerate [RHEA:15901]
Step 4 of 5: phosphopyruvate hydratase (EC 4.2.1.11). Genes: eno1 (GCM10010123_32050, A0A8J3B6Q7)
  (2R)-2-phosphoglycerate = phosphoenolpyruvate + H2O [RHEA:10164]
Step 5 of 5: pyruvate kinase (EC 2.7.1.40). Genes: pyk (GCM10010123_07780, A0A8J3AZR2)
  pyruvate + ATP = phosphoenolpyruvate + ADP + H(+) [RHEA:18157]

Pathway: glycolysis (carbohydrate degradation) in Pilimelia anulata.
